CMP-3-deoxy-D-manno-octulosonate biosynthesis in Kineobactrum salinum

Class: Nucleotide-sugar biosynthesis. Proteins placed by automatic annotation (unreviewed entries).

Sub-pathway: CMP-3-deoxy-D-manno-octulosonate from 3-deoxy-D-manno-octulosonate and CTP
Step 1 of 1: 3-deoxy-manno-octulosonate cytidylyltransferase (EC 2.7.7.38). Genes: kdsB (G3T16_20175, A0A6C0U5V1)
  3-deoxy-alpha-D-manno-oct-2-ulosonate + CTP = CMP-3-deoxy-beta-D-manno-octulosonate + diphosphate [RHEA:23448]
